A KEGG organism pathway
Organism: Encephalitozoon intestinalis (Eukaryotes > Fungi > Fungi incertae sedis > Microsporidia)
Projected from a reference pathway through KEGG orthologs, so not all of it need apply to this organism.
Only part of this genome's gene assignments is listed here.

Reaction sequence 1 (genes listed for only part of it)
1) alpha-D-Glucose => alpha-D-Glucose 6-phosphate. ATP + alpha-D-Glucose <=> ADP + alpha-D-Glucose 6-phosphate (R01786, EC 2.7.1.1). Catalysed by hexokinase: Eint_111430.
2) alpha-D-Glucose 6-phosphate <=> D-Fructose 6-phosphate (R13199, EC 5.3.1.9). Catalysed by glucose-6-phosphate isomerase: Eint_050670.
3) D-Fructose 6-phosphate => D-Fructose 1,6-bisphosphate. Reaction R00756 or R05805.
4) D-Fructose 1,6-bisphosphate <=> Glycerone phosphate + D-Glyceraldehyde 3-phosphate (R01068, EC 4.1.2.13). Catalysed by fructose-bisphosphate aldolase, class I: Eint_010110.
5) Glycerone phosphate <=> D-Glyceraldehyde 3-phosphate. D-Glyceraldehyde 3-phosphate <=> Glycerone phosphate (R01015, EC 5.3.1.1). Catalysed by triosephosphate isomerase (TIM): Eint_110100.
6) D-Glyceraldehyde 3-phosphate <=> 3-Phospho-D-glyceroyl phosphate. D-Glyceraldehyde 3-phosphate + Orthophosphate + NAD+ <=> 3-Phospho-D-glyceroyl phosphate + NADH + H+ (R01061, EC 1.2.1.12). Catalysed by glyceraldehyde 3-phosphate dehydrogenase (phosphorylating): Eint_070740.
7) 3-Phospho-D-glyceroyl phosphate <=> 3-Phospho-D-glycerate. ATP + 3-Phospho-D-glycerate <=> ADP + 3-Phospho-D-glyceroyl phosphate (R01512, EC 2.7.2.3). Catalysed by phosphoglycerate kinase: Eint_050300.
8) 3-Phospho-D-glycerate <=> 2-Phospho-D-glycerate. Reaction R01518.
9) 2-Phospho-D-glycerate <=> Phosphoenolpyruvate. 2-Phospho-D-glycerate <=> Phosphoenolpyruvate + H2O (R00658, EC 4.2.1.11). Catalysed by enolase 1/2/3: Eint_101650.
10) Phosphoenolpyruvate => Pyruvate. ATP + Pyruvate <=> ADP + Phosphoenolpyruvate (R00200, EC 2.7.1.40). Catalysed by pyruvate kinase: Eint_090600.

Further reactions
* Pyruvate + Thiamin diphosphate => 2-(alpha-Hydroxyethyl)thiamine diphosphate. Pyruvate + Thiamin diphosphate <=> 2-(alpha-Hydroxyethyl)thiamine diphosphate + CO2 (R00014, EC 1.2.4.1). Catalysed by pyruvate dehydrogenase E1 component subunit alpha: Eint_091020; pyruvate dehydrogenase E1 component subunit beta: Eint_041140.
* 2-(alpha-Hydroxyethyl)thiamine diphosphate + Enzyme N6-(lipoyl)lysine <=> [Dihydrolipoyllysine-residue acetyltransferase] S-acetyldihydrolipoyllysine + Thiamin diphosphate (R03270, EC 1.2.4.1). Catalysed by pyruvate dehydrogenase E1 component subunit alpha: Eint_091020; pyruvate dehydrogenase E1 component subunit beta: Eint_041140.
* beta-D-Glucose => beta-D-Glucose 6-phosphate. ATP + beta-D-Glucose <=> ADP + beta-D-Glucose 6-phosphate (R01600, EC 2.7.1.1). Catalysed by hexokinase: Eint_111430.
* alpha-D-Glucose 6-phosphate <=> beta-D-Glucose 6-phosphate (R02739, EC 5.3.1.9). Catalysed by glucose-6-phosphate isomerase: Eint_050670.
* alpha-D-Glucose 6-phosphate <=> beta-D-Fructose 6-phosphate (R02740, EC 5.3.1.9). Catalysed by glucose-6-phosphate isomerase: Eint_050670.
* Acetate => Acetyl-CoA. ATP + Acetate + CoA <=> AMP + Diphosphate + Acetyl-CoA (R00235, EC 6.2.1.1). Catalysed by acetyl-CoA synthetase: Eint_050290.

The pathway described above: Glycolysis / Gluconeogenesis - Encephalitozoon intestinalis
KEGG pathway ein00010
Class: Metabolism > Carbohydrate metabolism

Modules complete in this genome
* Glycolysis, core module involving three-carbon compounds (M00002)
* Glycolysis (Embden-Meyerhof pathway), glucose => pyruvate (M00001)
